A KEGG organism pathway
Organism: Caulobacter sp. K31 (Prokaryotes > Bacteria > Alphaproteobacteria > Caulobacter)
Genes are placed on KEGG's reference pathway by orthology. The organism may not use every step.

Reactions
  Acetyl phosphate <=> Acetate. ATP + Acetate <=> ADP + Acetyl phosphate (R00315, EC 2.7.2.1). Catalysed by acetate kinase: Caul_1954.
  L-Glutamate => 2-Oxoglutarate. L-Glutamate + NAD+ + H2O <=> 2-Oxoglutarate + Ammonia + NADH + H+ (R00243, EC 1.4.1.2). Catalysed by glutamate dehydrogenase: Caul_4787.
  Taurine => 5-L-Glutamyl-taurine. (5-L-Glutamyl)-peptide + Taurine <=> Peptide + 5-L-Glutamyl-taurine (R01687, EC 2.3.2.2). Catalysed by gamma-glutamyltranspeptidase / glutathione hydrolase: Caul_0519, Caul_0391, Caul_2372.
  L-Alanine <=> Pyruvate. L-Alanine + NAD+ + H2O <=> Pyruvate + Ammonia + NADH + H+ (R00396, EC 1.4.1.1). Catalysed by alanine dehydrogenase: Caul_0064.

This pathway is Taurine and hypotaurine metabolism - Caulobacter sp. K31.
KEGG pathway cak00430
Class: Metabolism > Metabolism of other amino acids

Modules complete in this genome
  Phosphate acetyltransferase-acetate kinase pathway, acetyl-CoA => acetate (M00579)
